MapMan bin: Amino acid metabolism > degradation > arginine > urease accessory protein activities > urease accessory protein (ureF)
Species: Brassica rapa
Database: MapMan bin assignment (PLAZA 5.0)
Identifier: 4.2.1.3.2
Parent bin: Amino acid metabolism > degradation > arginine > urease accessory protein activities

Genes assigned to this bin (1):
- BraA07t29233Z
